Glutamate metabolism in Micromonospora avicenniae DSM 45758
Subsystem of EMBL GEMs Micromonospora avicenniae DSM 45758, a genome-scale metabolic model of Micromonospora avicenniae DSM 45758. It holds 4 reactions and 5 genes.
The model file names no subsystems; reactions are grouped by the subsystem or pathway that their identifiers have in BiGG, VMH, KEGG or MetaCyc, so a group may be only a fragment of its pathway.

1. Glutaminase, EC 6.3.5.5
   L-Glutamine + H2O -> L-Glutamate + Ammonium  (cytosol)
   Genes: WP_084752496.1 or WP_084753020.1

2. Glutamate dehydrogenase  NAD, EC 1.4.1.4
   L-Glutamate + H2O + Nicotinamide adenine dinucleotide -> 2-Oxoglutarate + H+ + Nicotinamide adenine dinucleotide - reduced + Ammonium  (cytosol)
   Genes: WP_076472356.1

3. Glutamate synthase (NADPH), EC 1.4.1.13
   2-Oxoglutarate + L-Glutamine + H+ + Nicotinamide adenine dinucleotide phosphate - reduced -> 2 L-Glutamate + Nicotinamide adenine dinucleotide phosphate  (cytosol)
   Genes: WP_076467774.1 and WP_076467776.1

4. Glutaminase, EC 6.3.5.5
   L-Glutamine + H2O -> L-Glutamate + Ammonium  (periplasm)
   Genes: WP_084752496.1